Purine nucleoside salvage in Mycolicibacterium bacteremicum

Class: Purine metabolism. Proteins placed by automatic annotation (unreviewed entries).

Member: purine-nucleoside phosphorylase (EC 2.4.2.1). Genes: BST17_13650 (A0A1W9YWB4)
  a purine 2'-deoxy-D-ribonucleoside + phosphate = a purine nucleobase + 2-deoxy-alpha-D-ribose 1-phosphate [RHEA:36431]
